3-deoxy-D-manno-octulosonate biosynthesis in Pseudomonas sihuiensis

Class: Carbohydrate biosynthesis. Proteins placed by automatic annotation (unreviewed entries).

Sub-pathway: 3-deoxy-D-manno-octulosonate from D-ribulose 5-phosphate
Step 2 of 3: 3-deoxy-8-phosphooctulonate synthase (EC 2.5.1.55). Genes: kdsA (SAMN05216363_2201, A0A1H2LTY5)
  D-arabinose 5-phosphate + phosphoenolpyruvate + H2O = 3-deoxy-alpha-D-manno-2-octulosonate-8-phosphate + phosphate [RHEA:14053]
